# Terpenoid backbone biosynthesis - Ferrovum myxofaciens
KEGG pathway fmy00900
Organism: Ferrovum myxofaciens (Prokaryotes > Bacteria > Betaproteobacteria > Ferrovum)
Genes are placed on KEGG's reference pathway by orthology. The organism may not use every step.
Class: Metabolism > Metabolism of terpenoids and polyketides

Terpenoids, also known as isoprenoids, are a large class of natural products consisting of isoprene (C5) units. There are two biosynthetic pathways, the mevalonate pathway and the non-mevalonate pathway or the MEP/DOXP pathway, for the terpenoid building blocks: isopentenyl diphosphate (IPP) and dimethylallyl diphosphate (DMAPP). The action of prenyltransferases then generates higher-order building blocks: geranyl diphosphate (GPP), farsenyl diphosphate (FPP), and geranylgeranyl diphosphate (GGPP), which are the precursors of monoterpenoids (C10), sesquiterpenoids (C15), and diterpenoids (C20), respectively. Condensation of these building blocks gives rise to the precursors of sterols (C30) and carotenoids (C40). The MEP/DOXP pathway is absent in higher animals and fungi, but in green plants the MEP/DOXP and mevalonate pathways co-exist in separate cellular compartments. The MEP/DOXP pathway, operating in the plastids, is responsible for the formation of essential oil monoterpenes and linalyl acetate, some sesquiterpenes, diterpenes, and carotenoids and phytol. The mevalonate pathway, operating in the cytosol, gives rise to triterpenes, sterols, and most sesquiterpenes.

C5 isoprenoid biosynthesis, non-mevalonate pathway (module M00096, partly present):
(1) D-Glyceraldehyde 3-phosphate + Pyruvate <=> 1-Deoxy-D-xylulose 5-phosphate. Pyruvate + D-Glyceraldehyde 3-phosphate <=> 1-Deoxy-D-xylulose 5-phosphate + CO2 (R05636, EC 2.2.1.7). Catalysed by 1-deoxy-D-xylulose-5-phosphate synthase: dxs (HO273_10540).
(2) 1-Deoxy-D-xylulose 5-phosphate => 2-C-Methyl-D-erythritol 4-phosphate. 2-C-Methyl-D-erythritol 4-phosphate + NADP+ <=> 1-Deoxy-D-xylulose 5-phosphate + NADPH + H+ (R05688, EC 1.1.1.267). Catalysed by 1-deoxy-D-xylulose-5-phosphate reductoisomerase: HO273_06850.
(3) 2-C-Methyl-D-erythritol 4-phosphate => 4-(Cytidine 5'-diphospho)-2-C-methyl-D-erythritol. 2-C-Methyl-D-erythritol 4-phosphate + CTP <=> 4-(Cytidine 5'-diphospho)-2-C-methyl-D-erythritol + Diphosphate (R05633, EC 2.7.7.60). Catalysed by 2-C-methyl-D-erythritol 4-phosphate cytidylyltransferase: HO273_04720.
(4) 4-(Cytidine 5'-diphospho)-2-C-methyl-D-erythritol => 2-Phospho-4-(cytidine 5'-diphospho)-2-C-methyl-D-erythritol. 4-(Cytidine 5'-diphospho)-2-C-methyl-D-erythritol + ATP <=> 2-Phospho-4-(cytidine 5'-diphospho)-2-C-methyl-D-erythritol + ADP (R05634, EC 2.7.1.148). Catalysed by 4-diphosphocytidyl-2-C-methyl-D-erythritol kinase: ispE (HO273_05530).
(5) 2-Phospho-4-(cytidine 5'-diphospho)-2-C-methyl-D-erythritol => 2-C-Methyl-D-erythritol 2,4-cyclodiphosphate. 2-Phospho-4-(cytidine 5'-diphospho)-2-C-methyl-D-erythritol <=> 2-C-Methyl-D-erythritol 2,4-cyclodiphosphate + CMP (R05637, EC 4.6.1.12). Catalysed by 2-C-methyl-D-erythritol 2,4-cyclodiphosphate synthase: HO273_04725.
(6) 2-C-Methyl-D-erythritol 2,4-cyclodiphosphate => 1-Hydroxy-2-methyl-2-butenyl 4-diphosphate. 2-C-Methyl-D-erythritol 2,4-cyclodiphosphate + 2 Reduced ferredoxin <=> 1-Hydroxy-2-methyl-2-butenyl 4-diphosphate + H2O + 2 Oxidized ferredoxin (R08689, EC 1.17.7.1). Catalysed by (E)-4-hydroxy-3-methylbut-2-enyl-diphosphate synthase: ispG (HO273_04565). Alternatively: 1-Hydroxy-2-methyl-2-butenyl 4-diphosphate + H2O + Oxidized flavodoxin <=> 2-C-Methyl-D-erythritol 2,4-cyclodiphosphate + Reduced flavodoxin (R10859, EC 1.17.7.3). Catalysed by (E)-4-hydroxy-3-methylbut-2-enyl-diphosphate synthase: ispG.
(7) 1-Hydroxy-2-methyl-2-butenyl 4-diphosphate => Isopentenyl diphosphate. 1-Hydroxy-2-methyl-2-butenyl 4-diphosphate + 2 Reduced ferredoxin + 2 H+ <=> Isopentenyl diphosphate + 2 Oxidized ferredoxin + H2O (R05884, EC 1.17.7.4). Catalysed by 4-hydroxy-3-methylbut-2-en-1-yl diphosphate reductase: ispH (HO273_10460).
(8) Isopentenyl diphosphate <=> Dimethylallyl diphosphate. Reaction R01123. No gene is listed for this step.

C10-C20 isoprenoid biosynthesis, bacteria (module M00364, partly present):
(1) Dimethylallyl diphosphate + Isopentenyl diphosphate => Geranyl diphosphate. Dimethylallyl diphosphate + Isopentenyl diphosphate <=> Diphosphate + Geranyl diphosphate (R01658, EC 2.5.1.1). Catalysed by farnesyl diphosphate synthase: HO273_10545.
(2) Geranyl diphosphate + Isopentenyl diphosphate => trans,trans-Farnesyl diphosphate. Geranyl diphosphate + Isopentenyl diphosphate <=> Diphosphate + trans,trans-Farnesyl diphosphate (R02003, EC 2.5.1.10). Catalysed by farnesyl diphosphate synthase: HO273_10545.
(3) trans,trans-Farnesyl diphosphate + Isopentenyl diphosphate => Geranylgeranyl diphosphate. Reaction R02061. No gene is listed for this step.

Further reactions:
1-Hydroxy-2-methyl-2-butenyl 4-diphosphate => Dimethylallyl diphosphate. Dimethylallyl diphosphate + 2 Oxidized ferredoxin + H2O <=> 1-Hydroxy-2-methyl-2-butenyl 4-diphosphate + 2 Reduced ferredoxin + 2 H+ (R08210, EC 1.17.7.4). Catalysed by 4-hydroxy-3-methylbut-2-en-1-yl diphosphate reductase: ispH.
trans,trans-Farnesyl diphosphate => di-trans,poly-cis-Undecaprenyl diphosphate. trans,trans-Farnesyl diphosphate + 8 Isopentenyl diphosphate <=> di-trans,poly-cis-Undecaprenyl diphosphate + 8 Diphosphate (R06447, EC 2.5.1.31). Catalysed by undecaprenyl diphosphate synthase: uppS (HO273_06860).
trans,trans-Farnesyl diphosphate => all-trans-Octaprenyl diphosphate. trans,trans-Farnesyl diphosphate + 5 Isopentenyl diphosphate <=> all-trans-Octaprenyl diphosphate + 5 Diphosphate (R09248, EC 2.5.1.90). Catalysed by octaprenyl-diphosphate synthase: HO273_06170.
